# Methane metabolism - Lancefieldella parvula
KEGG pathway apv00680
Organism: Lancefieldella parvula (Prokaryotes > Bacteria > Actinomycetota > Lancefieldella)
Derived from the reference map by orthology, which does not show that the pathway is active here.
Class: Metabolism > Energy metabolism

Methane is metabolized principally by methanotrophs and methanogens in the global carbon cycle. Methanotrophs consume methane as the only source of carbon, while methanogens produce methane as a metabolic byproduct. Methylotrophs, which are microorganisms that can obtain energy for growth by oxidizing one-carbon compounds, such as methanol and methane, are situated between methanotrophs and methanogens. Methanogens can obtain energy for growth by converting a limited number of substrates to methane under anaerobic conditions. Three types of methanogenic pathways are known: CO2 to methane, methanol to methane, and acetate to methane. Methanogens use 2-mercaptoethanesulfonate (CoM; coenzyme M) as the terminal methyl carrier in methanogenesis and have four enzymes for CoM biosynthesis. Coenzyme B-Coenzyme M heterodisulfide reductase (Hdr), requiring for the final reaction steps of methanogenic pathway, is divided into two types: cytoplasmic HdrABC in most methanogens and membrane-bound HdrED in Methanosarcina species. In methanotrophs and methyltrophs methane is oxidized to form formaldehyde, which is at the diverging point for further oxidation to CO2 for energy source and assimilation for biosynthesis. There are three pathways that convert formaldehyde to C2 or C3 compounds: serine pathway, ribulose monophosphate pathway, and xylulose monophosphate pathway. The first two pathways are found in prokaryotes and the third is found in yeast. As a special case of methylotrophs, various amines can be used as carbon sources in trimethylamine metabolism.

Formaldehyde assimilation, ribulose monophosphate pathway (module M00345, partly present)
Step 1: D-Ribulose 5-phosphate + Formaldehyde => D-arabino-Hex-3-ulose 6-phosphate. Reaction R05338. No gene is listed for this step.
Step 2: D-arabino-Hex-3-ulose 6-phosphate => D-Fructose 6-phosphate. Reaction R05339. No gene is listed for this step.
Step 3: D-Fructose 6-phosphate => D-Fructose 1,6-bisphosphate. ATP + D-Fructose 6-phosphate <=> ADP + D-Fructose 1,6-bisphosphate (R00756, EC 2.7.1.11). Catalysed by ATP-dependent phosphofructokinase / diphosphate-dependent phosphofructokinase: Apar_0356, Apar_0357.
Step 4: D-Fructose 1,6-bisphosphate <=> D-Glyceraldehyde 3-phosphate. D-Fructose 1,6-bisphosphate <=> Glycerone phosphate + D-Glyceraldehyde 3-phosphate (R01068, EC 4.1.2.13). Catalysed by fructose-bisphosphate aldolase, class II: Apar_0396.

Further reactions
  2-Phospho-D-glycerate <=> Phosphoenolpyruvate. 2-Phospho-D-glycerate <=> Phosphoenolpyruvate + H2O (R00658, EC 4.2.1.11). Catalysed by enolase 1/2/3: Apar_0358.
  Phosphoenolpyruvate => Oxaloacetate. Orthophosphate + Oxaloacetate <=> H2O + Phosphoenolpyruvate + CO2 (R00345, EC 4.1.1.31). Catalysed by phosphoenolpyruvate carboxylase: Apar_0974.
  Acetate <=> Acetyl phosphate. ATP + Acetate <=> ADP + Acetyl phosphate (R00315, EC 2.7.2.1). Catalysed by acetate kinase: Apar_0644.
  Acetyl phosphate <=> Acetyl-CoA. Acetyl-CoA + Orthophosphate <=> CoA + Acetyl phosphate (R00230, EC 2.3.1.8). Catalysed by phosphate acetyltransferase: Apar_0646.
  2-Phospho-D-glycerate <=> 3-Phospho-D-glycerate (R01518, EC 5.4.2.11). Catalysed by 2,3-bisphosphoglycerate-dependent phosphoglycerate mutase: Apar_0426.
